A KEGG organism pathway
Organism: Leucobacter insecticola (Prokaryotes > Bacteria > Actinomycetota > Leucobacter)
Projected from a reference pathway through KEGG orthologs, so not all of it need apply to this organism.

Reactions
- L-Formylkynurenine => L-Kynurenine. L-Formylkynurenine + H2O <=> Formate + L-Kynurenine (R01959, EC 3.5.1.9). Catalysed by arylformamidase: G7067_01680.
- 3-Hydroxy-L-kynurenine => 3-Hydroxyanthranilate. 3-Hydroxy-L-kynurenine + H2O <=> 3-Hydroxyanthranilate + L-Alanine (R02668, EC 3.7.1.3). Catalysed by kynureninase: kynU (G7067_01685).
- Indole-3-acetaldehyde => Indole-3-acetate. Indole-3-acetaldehyde + NAD+ + H2O <=> Indole-3-acetate + NADH + H+ (R02678, EC 1.2.1.3). Catalysed by aldehyde dehydrogenase (NAD+): G7067_05070.
- (Indol-3-yl)acetamide => Indole-3-acetate. (Indol-3-yl)acetamide + H2O <=> Indole-3-acetate + Ammonia (R03096, EC 3.5.1.4, 3.5.1.-). Catalysed by amidase: G7067_12920, G7067_03065; indoleacetamide hydrolase: G7067_01405.
- L-Formylkynurenine => Formylanthranilate. L-Formylkynurenine + H2O <=> Formylanthranilate + L-Alanine (R03936, EC 3.7.1.3). Catalysed by kynureninase: kynU.
- Formylanthranilate => Anthranilate. Formylanthranilate + H2O <=> Formate + Anthranilate (R00988, EC 3.5.1.9). Catalysed by arylformamidase: G7067_01680.
- L-Kynurenine => Anthranilate. L-Kynurenine + H2O <=> Anthranilate + L-Alanine (R00987, EC 3.7.1.3). Catalysed by kynureninase: kynU.
- 3-Hydroxykynurenamine => 4,8-Dihydroxyquinoline. 3-Hydroxykynurenamine + Oxygen <=> 4,8-Dihydroxyquinoline + Ammonia + Hydrogen peroxide (R04907, EC 1.4.3.4). Catalysed by monoamine oxidase: G7067_04130.
- 2-Oxoadipate => Glutaryl-CoA. 2-Oxoadipate + CoA + NAD+ <=> Glutaryl-CoA + CO2 + NADH + H+ (R01933, EC 1.2.1.-). Catalysed by dihydrolipoyl dehydrogenase: lpdA (G7067_09385).
- Glutaryl-CoA => Crotonoyl-CoA. Glutaryl-CoA + Electron-transferring flavoprotein <=> Crotonoyl-CoA + Reduced electron-transferring flavoprotein + CO2 (R02488, EC 1.3.8.6). Catalysed by glutaryl-CoA dehydrogenase: G7067_13505.
- Crotonoyl-CoA => (S)-3-Hydroxybutanoyl-CoA. (S)-3-Hydroxybutanoyl-CoA <=> Crotonoyl-CoA + H2O (R03026, EC 4.2.1.17). Catalysed by enoyl-CoA hydratase: G7067_11435.
- Acetoacetyl-CoA => Acetyl-CoA. 2 Acetyl-CoA <=> CoA + Acetoacetyl-CoA (R00238, EC 2.3.1.9). Catalysed by acetyl-CoA C-acetyltransferase: G7067_01765.
- 5-Hydroxy-N-formylkynurenine => 5-Hydroxykynurenine. 5-Hydroxy-N-formylkynurenine + H2O <=> 5-Hydroxykynurenine + Formate (R04911, EC 3.5.1.9). Catalysed by arylformamidase: G7067_01680.
- 5-Hydroxykynurenamine => 4,6-Dihydroxyquinoline. 5-Hydroxykynurenamine + H2O + Oxygen <=> 4,6-Dihydroxyquinoline + Ammonia + Hydrogen peroxide + H2O (R04908, EC 1.4.3.4). Catalysed by monoamine oxidase: G7067_04130.
- Serotonin => 5-Hydroxyindoleacetaldehyde. Serotonin + H2O + Oxygen <=> 5-Hydroxyindoleacetaldehyde + Ammonia + Hydrogen peroxide (R02908, EC 1.4.3.4). Catalysed by monoamine oxidase: G7067_04130.
- 5-Hydroxyindoleacetaldehyde => 5-Hydroxyindoleacetate. 5-Hydroxyindoleacetaldehyde + NAD+ + H2O <=> 5-Hydroxyindoleacetate + H+ + NADH (R04903, EC 1.2.1.3). Catalysed by aldehyde dehydrogenase (NAD+): G7067_05070.
- Tryptamine => Indole-3-acetaldehyde. Tryptamine + H2O + Oxygen <=> Indole-3-acetaldehyde + Ammonia + Hydrogen peroxide (R02173, EC 1.4.3.4). Catalysed by monoamine oxidase: G7067_04130.

Compounds on the reference map, across all species
Acetyl-CoA; L-Tryptophan; Anthranilate; 2-Oxoadipate; L-Kynurenine; Indolepyruvate; Acetoacetyl-CoA; Tryptamine; Indole; Glutaryl-CoA; 3-Hydroxyanthranilate; Indole-3-acetaldehyde; 5-Hydroxy-L-tryptophan; Serotonin; Crotonoyl-CoA; Indole-3-acetate; Indole-3-ethanol; N-Acetylserotonin; 7,8-Dihydroxykynurenate; (S)-3-Hydroxybutanoyl-CoA; 7,8-Dihydro-7,8-dihydroxykynurenate; 4-(2-Aminophenyl)-2,4-dioxobutanoate; Melatonin; 4-Hydroxy-2-quinolinecarboxylic acid; 2-Aminophenol; 2-Aminophenoxazin-3-one; N-Acetylisatin; 2-Aminomuconate; N-Acetylindoxyl; Xanthurenic acid; (Indol-3-yl)acetamide; L-Formylkynurenine; 2,3-Dihydroxyindole; Indole-3-acetaldehyde oxime; 3-Indoleacetonitrile; 3-Hydroxy-L-kynurenine; (Indol-3-yl)glycolaldehyde; gamma-Oxalocrotonate; 2-Formylaminobenzaldehyde; Quinolinate; 2-Aminomuconate semialdehyde; 2-Amino-3-carboxymuconate semialdehyde; 5-Hydroxyindoleacetaldehyde; 5-Hydroxyindoleacetate; 3-Hydroxykynurenamine; 4,8-Dihydroxyquinoline; 5-Hydroxykynurenamine; 4,6-Dihydroxyquinoline; Cinnavalininate; 5-(3'-Carboxy-3'-oxopropenyl)-4,6-dihydroxypicolinate; Formyl-N-acetyl-5-methoxykynurenamine; 6-Hydroxymelatonin; 3-Methylindolepyruvate; 4-(2-Amino-3-hydroxyphenyl)-2,4-dioxobutanoate; 5-Hydroxyindolepyruvate; Formyl-5-hydroxykynurenamine; 5-Hydroxy-N-formylkynurenine; 5-Hydroxykynurenine; 4-(2-Amino-5-hydroxyphenyl)-2,4-dioxobutanoate; Formylanthranilate; 5-(2'-Formylethyl)-4,6-dihydroxypicolinate; 5-(2'-Carboxyethyl)-4,6-dihydroxypicolinate; 5-(3'-Carboxy-3'-oxopropyl)-4,6-dihydroxypicolinate; Indoxyl; 5-Methoxytryptamine; 5-Methoxyindoleacetate; 6-Hydroxykynurenate; 8-Methoxykynurenate; 3-Methoxyanthranilate; 5-Hydroxyindoleacetylglycine; 3-Methyldioxyindole; 2-Formaminobenzoylacetate; Glucobrassicin; N-Methylserotonin; N-Methyltryptamine; Skatole; Picolinic acid; Indolylmethylthiohydroximate; Indolylmethyl-desulfoglucosinolate; S-(Indolylmethylthiohydroximoyl)-L-cysteine; N-Hydroxyl-tryptamine; (R)-(Indol-3-yl)lactate; 2-Oxoindole-3-acetate

The pathway described above: Tryptophan metabolism - Leucobacter insecticola
KEGG pathway lins00380
Class: Metabolism > Amino acid metabolism

Related pathways
- Glycolysis / Gluconeogenesis; Benzoate degradation; Phenylalanine, tyrosine and tryptophan biosynthesis; Aminobenzoate degradation; Nicotinate and nicotinamide metabolism
